Organism: Williamsoniiplasma somnilux. Proteins placed by automatic annotation (unreviewed entries).

Member: glucose-6-phosphate isomerase (EC 5.3.1.9). Genes: pgi (ESOMN_v1c02580, A0A2K8NXT2)
  alpha-D-glucose 6-phosphate = beta-D-fructose 6-phosphate [RHEA:11816]
Member: triose-phosphate isomerase (EC 5.3.1.1). Genes: tpiA (ESOMN_v1c05750, A0A2K8NYT1)
  D-glyceraldehyde 3-phosphate = dihydroxyacetone phosphate [RHEA:18585]

Pathway: gluconeogenesis (carbohydrate biosynthesis) in Williamsoniiplasma somnilux.
